AGORA2 Bacillus licheniformis ERR2230107: Fatty acid synthesis (part 1 of 2)
Organism: Bacillus licheniformis ERR2230107
144 reactions and 20 genes.

1. 2-methylpropionyl-ACPmalonyl-[acyl-carrier-protein] C-acyltransferase (decarboxylating), EC 2.3.1.41
   2-methylpropionyl-ACP,isobutyryl-ACP + H+ + Malonyl-[acyl-carrier protein] → 4-methyl-3-oxo-pentanoyl-ACP + acyl carrier protein + CO2  (cytosol)
   Genes: ERR2230107.contigs.RAST.CDS.4026 and ERR2230107.contigs.RAST.CDS.4027
   MetaNetX MNXR47568

2. 4-methyl-3-oxo-pentanoyl-ACPNADP+ oxidoreductase, EC 1.1.1.100
   4-methyl-3-oxo-pentanoyl-ACP + H+ + NADPH ⇌ 4-methyl-3-hydroxy-pentanoyl-ACP + NADP+  (cytosol)
   Genes: ERR2230107.contigs.RAST.CDS.1280 or ERR2230107.contigs.RAST.CDS.1521 or ERR2230107.contigs.RAST.CDS.4534
   MetaNetX MNXR27684

3. 3-methylbutanoyl-ACPmalonyl-[acyl-carrier-protein] C-acyltransferase (decarboxylating), EC 2.3.1.41
   3-methylbutanoyl-ACP,isovaleryl-ACP + H+ + Malonyl-[acyl-carrier protein] → 5-methyl-3-oxo-hexanoyl-ACP + acyl carrier protein + CO2  (cytosol)
   Genes: ERR2230107.contigs.RAST.CDS.4026 and ERR2230107.contigs.RAST.CDS.4027
   MetaNetX MNXR47561

4. 5-methyl-3-oxo-hexanoyl-ACPNADP+ oxidoreductase, EC 1.1.1.100
   5-methyl-3-oxo-hexanoyl-ACP + H+ + NADPH ⇌ 5-methyl-3-hydroxy-hexanoyl-ACP + NADP+  (cytosol)
   Genes: ERR2230107.contigs.RAST.CDS.1521 or ERR2230107.contigs.RAST.CDS.1280 or ERR2230107.contigs.RAST.CDS.4534
   MetaNetX MNXR27659

5. 5-methyl-3-hydroxy-hexanoyl-ACP hydro-lyase, EC 4.2.1.59
   5-methyl-3-hydroxy-hexanoyl-ACP → 5-methyl-trans-hex-2-enoyl-ACP + H2O  (cytosol)
   MetaNetX MNXR27660

6. 5mthex2eACP[c][e]:nad[c]P+ oxidoreductase (A-specific), EC 1.3.1.10
   5-methyl-trans-hex-2-enoyl-ACP + H+ + NADPH → 5-methyl-hexanoyl-ACP + NADP+  (cytosol)
   Genes: ERR2230107.contigs.RAST.CDS.750
   MetaNetX MNXR27661

7. 5-methyl-hexanoyl-ACPmalonyl-[acyl-carrier-protein] C-acyltransferase (decarboxylating), EC 2.3.1.41
   5-methyl-hexanoyl-ACP + H+ + Malonyl-[acyl-carrier protein] → 7-methyl-3-oxo-octanoyl-ACP + acyl carrier protein + CO2  (cytosol)
   Genes: ERR2230107.contigs.RAST.CDS.4027 and ERR2230107.contigs.RAST.CDS.4026
   MetaNetX MNXR47562

8. 7-methyl-3-oxo-octanoyl-ACPNADP+ oxidoreductase, EC 1.1.1.100
   7-methyl-3-oxo-octanoyl-ACP + H+ + NADPH ⇌ 7-methyl-3-hydroxy-octanoyl-ACP + NADP+  (cytosol)
   Genes: ERR2230107.contigs.RAST.CDS.1280 or ERR2230107.contigs.RAST.CDS.1521 or ERR2230107.contigs.RAST.CDS.4534
   MetaNetX MNXR27663

9. 7-methyl-3-hydroxy-octanoyl-ACP hydro-lyase, EC 4.2.1.59
   7-methyl-3-hydroxy-octanoyl-ACP → 7-methyl-trans-oct-2-enoyl-ACP + H2O  (cytosol)
   MetaNetX MNXR27664

10. 7mtoct2eACP[c][e]:nad[c]P+ oxidoreductase (A-specific), EC 1.3.1.10
   7-methyl-trans-oct-2-enoyl-ACP + H+ + NADPH → 7-methyl-octanoyl-ACP + NADP+  (cytosol)
   Genes: ERR2230107.contigs.RAST.CDS.750
   MetaNetX MNXR27665

11. 7-methyl-octanoyl-ACPmalonyl-[acyl-carrier-protein] C-acyltransferase (decarboxylating), EC 2.3.1.41
   7-methyl-octanoyl-ACP + H+ + Malonyl-[acyl-carrier protein] → 9-methyl-3-oxo-decanoyl-ACP + acyl carrier protein + CO2  (cytosol)
   Genes: ERR2230107.contigs.RAST.CDS.4026 and ERR2230107.contigs.RAST.CDS.4027
   MetaNetX MNXR47563

12. 9-methyl-3-oxo-decanoyl-ACPNADP+ oxidoreductase, EC 1.1.1.100
   9-methyl-3-oxo-decanoyl-ACP + H+ + NADPH ⇌ 9-methyl-3-hydroxy-decanoyl-ACP + NADP+  (cytosol)
   Genes: ERR2230107.contigs.RAST.CDS.4534 or ERR2230107.contigs.RAST.CDS.1521 or ERR2230107.contigs.RAST.CDS.1280
   MetaNetX MNXR27667

13. 9-methyl-3-hydroxy-decanoyl-ACP hydro-lyase, EC 4.2.1.59
   9-methyl-3-hydroxy-decanoyl-ACP → 9-methyl-trans-dec-2-enoyl-ACP + H2O  (cytosol)
   MetaNetX MNXR27668

14. 9mtdec2eACP[c][e]:nad[c]P+ oxidoreductase (A-specific, EC 1.3.1.10
   9-methyl-trans-dec-2-enoyl-ACP + H+ + NADPH → 9-methyl-decanoyl-ACP + NADP+  (cytosol)
   Genes: ERR2230107.contigs.RAST.CDS.750
   MetaNetX MNXR27669

15. 9-methyl-decanoyl-ACPmalonyl-[acyl-carrier-protein] C-acyltransferase (decarboxylating), EC 2.3.1.41
   9-methyl-decanoyl-ACP + H+ + Malonyl-[acyl-carrier protein] → 11-methyl-3-oxo-dodecanoyl-ACP + acyl carrier protein + CO2  (cytosol)
   Genes: ERR2230107.contigs.RAST.CDS.4027 and ERR2230107.contigs.RAST.CDS.4026
   MetaNetX MNXR47564

16. 11-methyl-3-oxo-dodecanoyl-ACPNADP+ oxidoreductase, EC 1.1.1.100
   11-methyl-3-oxo-dodecanoyl-ACP + H+ + NADPH ⇌ 11-methyl-3-hydroxy-dodecanoyl-ACP + NADP+  (cytosol)
   Genes: ERR2230107.contigs.RAST.CDS.4534 or ERR2230107.contigs.RAST.CDS.1280 or ERR2230107.contigs.RAST.CDS.1521
   MetaNetX MNXR27671

17. 11-methyl-3-hydroxy-dodecanoyl-ACP hydro-lyase, EC 4.2.1.59
   11-methyl-3-hydroxy-dodecanoyl-ACP → 11-methyl-trans-dodec-2-enoyl-ACP + H2O  (cytosol)
   MetaNetX MNXR27672

18. 11mtddec2eACP[c][e]:nad[c]P+ oxidoreductase (A-specific), EC 1.3.1.10
   11-methyl-trans-dodec-2-enoyl-ACP + H+ + NADPH → 11-methyl-dodecanoyl-ACP + NADP+  (cytosol)
   Genes: ERR2230107.contigs.RAST.CDS.750
   MetaNetX MNXR27673

19. 11-methyl-dodecanoyl-ACPmalonyl-[acyl-carrier-protein] C-acyltransferase (decarboxylating), EC 2.3.1.41
   11-methyl-dodecanoyl-ACP + H+ + Malonyl-[acyl-carrier protein] → 13-methyl-3-oxo-tetra-decanoyl-ACP + acyl carrier protein + CO2  (cytosol)
   Genes: ERR2230107.contigs.RAST.CDS.4026 and ERR2230107.contigs.RAST.CDS.4027
   MetaNetX MNXR47565

20. 13-methyl-3-oxo-tetra-decanoyl-ACPNADP+ oxidoreductase, EC 1.1.1.100
   13-methyl-3-oxo-tetra-decanoyl-ACP + H+ + NADPH ⇌ 13-methyl-3-hydroxy-tetra-decanoyl-ACP + NADP+  (cytosol)
   Genes: ERR2230107.contigs.RAST.CDS.4534 or ERR2230107.contigs.RAST.CDS.1280 or ERR2230107.contigs.RAST.CDS.1521
   MetaNetX MNXR27675

21. 13-methyl-3-hydroxy-tetra-decanoyl-ACP hydro-lyase, EC 4.2.1.59
   13-methyl-3-hydroxy-tetra-decanoyl-ACP → 13-methyl-trans-tetra-dec-2-enoyl-ACP + H2O  (cytosol)
   MetaNetX MNXR27676

22. 13mtmrs2eACP[c][e]:nad[c]P+ oxidoreductase (A-specific), EC 1.3.1.10
   13-methyl-trans-tetra-dec-2-enoyl-ACP + H+ + NADPH → 13-methyl-tetra-decanoyl-ACP + NADP+  (cytosol)
   Genes: ERR2230107.contigs.RAST.CDS.750
   MetaNetX MNXR27677

23. 13-methyl-tetra-decanoyl-ACPmalonyl-[acyl-carrier-protein] C-acyltransferase (decarboxylating), EC 2.3.1.41
   13-methyl-tetra-decanoyl-ACP + H+ + Malonyl-[acyl-carrier protein] → 15-methyl-3-oxo-hexa-decanoyl-ACP + acyl carrier protein + CO2  (cytosol)
   Genes: ERR2230107.contigs.RAST.CDS.4026 and ERR2230107.contigs.RAST.CDS.4027
   MetaNetX MNXR47566

24. 15-methyl-3-oxo-hexa-decanoyl-ACPNADP+ oxidoreductase, EC 1.1.1.100
   15-methyl-3-oxo-hexa-decanoyl-ACP + H+ + NADPH ⇌ 15-methyl-3-hydroxy-hexa-decanoyl-ACP + NADP+  (cytosol)
   Genes: ERR2230107.contigs.RAST.CDS.1521 or ERR2230107.contigs.RAST.CDS.1280 or ERR2230107.contigs.RAST.CDS.4534
   MetaNetX MNXR27679

25. 15-methyl-3-hydroxy-hexa-decanoyl-ACP hydro-lyase, EC 4.2.1.59
   15-methyl-3-hydroxy-hexa-decanoyl-ACP → 15-methyl-trans-hexa-dec-2-enoyl-ACP + H2O  (cytosol)
   MetaNetX MNXR27680

26. 15mtpalm2eACP[c][e]:nad[c]P+ oxidoreductase (A-specific), EC 1.3.1.10
   15-methyl-trans-hexa-dec-2-enoyl-ACP + H+ + NADPH → 15-methyl-hexa-decanoyl-ACP + NADP+  (cytosol)
   Genes: ERR2230107.contigs.RAST.CDS.750
   MetaNetX MNXR27681

27. 15-methyl-trans-hexa-dec-2-enoyl-ACPNAD+ oxidoreductase (A-specific), EC 1.3.1.9
   15-methyl-trans-hexa-dec-2-enoyl-ACP + H+ + NADH → 15-methyl-hexa-decanoyl-ACP + NAD+  (cytosol)
   Genes: ERR2230107.contigs.RAST.CDS.4076
   MetaNetX MNXR27718

28. 13-methyl-trans-tetra-dec-2-enoyl-ACPNAD+ oxidoreductase (A-specific), EC 1.3.1.9
   13-methyl-trans-tetra-dec-2-enoyl-ACP + H+ + NADH → 13-methyl-tetra-decanoyl-ACP + NAD+  (cytosol)
   Genes: ERR2230107.contigs.RAST.CDS.4076
   MetaNetX MNXR27717

29. 11-methyl-trans-dodec-2-enoyl-ACPNAD+ oxidoreductase (A-specific), EC 1.3.1.9
   11-methyl-trans-dodec-2-enoyl-ACP + H+ + NADH → 11-methyl-dodecanoyl-ACP + NAD+  (cytosol)
   Genes: ERR2230107.contigs.RAST.CDS.4076
   MetaNetX MNXR27716

30. 9-methyl-trans-dec-2-enoyl-ACPNAD+ oxidoreductase (A-specific), EC 1.3.1.9
   9-methyl-trans-dec-2-enoyl-ACP + H+ + NADH → 9-methyl-decanoyl-ACP + NAD+  (cytosol)
   Genes: ERR2230107.contigs.RAST.CDS.4076
   MetaNetX MNXR27715

31. 7-methyl-trans-oct-2-enoyl-ACPNAD+ oxidoreductase (A-specific), EC 1.3.1.9
   7-methyl-trans-oct-2-enoyl-ACP + H+ + NADH → 7-methyl-octanoyl-ACP + NAD+  (cytosol)
   Genes: ERR2230107.contigs.RAST.CDS.4076
   MetaNetX MNXR27714

32. 5-methyl-trans-hex-2-enoyl-ACPNAD+ oxidoreductase (A-specific), EC 1.3.1.9
   5-methyl-trans-hex-2-enoyl-ACP + H+ + NADH → 5-methyl-hexanoyl-ACP + NAD+  (cytosol)
   Genes: ERR2230107.contigs.RAST.CDS.4076
   MetaNetX MNXR27713

33. 4-methyl-3-oxo-hexanoyl-ACPmalonyl-[acyl-carrier-protein] C-acyltransferase (decarboxylating), EC 2.3.1.41
   2-methylbutanoyl-ACP,2-methylbutyryl-ACP + H+ + Malonyl-[acyl-carrier protein] → 4-methyl-3-oxo-hexanoyl-ACP + acyl carrier protein + CO2  (cytosol)
   Genes: ERR2230107.contigs.RAST.CDS.4027 and ERR2230107.contigs.RAST.CDS.4026
   MetaNetX MNXR47554

34. 4-methyl-3-oxo-hexanoyl-ACPNADP+ oxidoreductase, EC 1.1.1.100
   4-methyl-3-oxo-hexanoyl-ACP + H+ + NADPH ⇌ 4-methyl-3-hydroxy-hexanoyl-ACP + NADP+  (cytosol)
   Genes: ERR2230107.contigs.RAST.CDS.4534 or ERR2230107.contigs.RAST.CDS.1280 or ERR2230107.contigs.RAST.CDS.1521
   MetaNetX MNXR27634

35. 4-methyl-3-hydroxy-hexanoyl-ACP hydro-lyase, EC 4.2.1.59
   4-methyl-3-hydroxy-hexanoyl-ACP → 4-methyl-trans-hex-2-enoyl-ACP + H2O  (cytosol)
   MetaNetX MNXR27635

36. 4mthex2eACP[c][e]:nad[c]P+ oxidoreductase (A-specific), EC 1.3.1.10
   4-methyl-trans-hex-2-enoyl-ACP + H+ + NADPH → 4-methyl-hexanoyl-ACP + NADP+  (cytosol)
   Genes: ERR2230107.contigs.RAST.CDS.750
   MetaNetX MNXR27636

37. 4-methyl-hexanoyl-ACPmalonyl-[acyl-carrier-protein] C-acyltransferase (decarboxylating), EC 2.3.1.41
   4-methyl-hexanoyl-ACP + H+ + Malonyl-[acyl-carrier protein] → 6-methyl-3-oxo-octanoyl-ACP + acyl carrier protein + CO2  (cytosol)
   Genes: ERR2230107.contigs.RAST.CDS.4027 and ERR2230107.contigs.RAST.CDS.4026
   MetaNetX MNXR47555

38. 6-methyl-3-oxo-octanoyl-ACPNADP+ oxidoreductase, EC 1.1.1.100
   6-methyl-3-oxo-octanoyl-ACP + H+ + NADPH ⇌ 6-methyl-3-hydroxy-octanoyl-ACP + NADP+  (cytosol)
   Genes: ERR2230107.contigs.RAST.CDS.1521 or ERR2230107.contigs.RAST.CDS.1280 or ERR2230107.contigs.RAST.CDS.4534
   MetaNetX MNXR27638

39. 6-methyl-3-hydroxy-octanoyl-ACP hydro-lyase, EC 4.2.1.59
   6-methyl-3-hydroxy-octanoyl-ACP → 6-methyl-trans-oct-2-enoyl-ACP + H2O  (cytosol)
   MetaNetX MNXR27639

40. 6mtoct2eACP[c][e]:nad[c]P+ oxidoreductase (A-specific), EC 1.3.1.10
   6-methyl-trans-oct-2-enoyl-ACP + H+ + NADPH → 6-methyl-octanoyl-ACP + NADP+  (cytosol)
   Genes: ERR2230107.contigs.RAST.CDS.750
   MetaNetX MNXR27640

41. 6-methyl-octanoyl-ACPmalonyl-[acyl-carrier-protein] C-acyltransferase (decarboxylating), EC 2.3.1.41
   6-methyl-octanoyl-ACP + H+ + Malonyl-[acyl-carrier protein] → 8-methyl-3-oxo-decanoyl-ACP + acyl carrier protein + CO2  (cytosol)
   Genes: ERR2230107.contigs.RAST.CDS.4027 and ERR2230107.contigs.RAST.CDS.4026
   MetaNetX MNXR47556

42. 8-methyl-3-oxo-decanoyl-ACPNADP+ oxidoreductase, EC 1.1.1.100
   8-methyl-3-oxo-decanoyl-ACP + H+ + NADPH ⇌ 8-methyl-3-hydroxy-decanoyl-ACP + NADP+  (cytosol)
   Genes: ERR2230107.contigs.RAST.CDS.4534 or ERR2230107.contigs.RAST.CDS.1280 or ERR2230107.contigs.RAST.CDS.1521
   MetaNetX MNXR27642

43. 8-methyl-3-hydroxy-decanoyl-ACP hydro-lyase, EC 4.2.1.59
   8-methyl-3-hydroxy-decanoyl-ACP → 8-methyl-trans-dec-2-enoyl-ACP + H2O  (cytosol)
   MetaNetX MNXR27643

44. 8mtdec2eACP[c][e]:nad[c]P+ oxidoreductase (A-specific), EC 1.3.1.10
   8-methyl-trans-dec-2-enoyl-ACP + H+ + NADPH → 8-methyl-decanoyl-ACP + NADP+  (cytosol)
   Genes: ERR2230107.contigs.RAST.CDS.750
   MetaNetX MNXR27644

45. 8-methyl-decanoyl-ACPmalonyl-[acyl-carrier-protein] C-acyltransferase (decarboxylating), EC 2.3.1.41
   8-methyl-decanoyl-ACP + H+ + Malonyl-[acyl-carrier protein] → 10-methyl-3-oxo-dodecanoyl-ACP + acyl carrier protein + CO2  (cytosol)
   Genes: ERR2230107.contigs.RAST.CDS.4027 and ERR2230107.contigs.RAST.CDS.4026
   MetaNetX MNXR47557

46. 10-methyl-3-oxo-dodecanoyl-ACPNADP+ oxidoreductase, EC 1.1.1.100
   10-methyl-3-oxo-dodecanoyl-ACP + H+ + NADPH ⇌ 10-methyl-3-hydroxy-dodecanoyl-ACP + NADP+  (cytosol)
   Genes: ERR2230107.contigs.RAST.CDS.1521 or ERR2230107.contigs.RAST.CDS.1280 or ERR2230107.contigs.RAST.CDS.4534
   MetaNetX MNXR27646

47. 10-methyl-3-hydroxy-dodecanoyl-ACP hydro-lyase, EC 4.2.1.59
   10-methyl-3-hydroxy-dodecanoyl-ACP → 10-methyl-trans-dodec-2-enoyl-ACP + H2O  (cytosol)
   MetaNetX MNXR27647

48. 10mtddec2eACP[c][e]:nad[c]P+ oxidoreductase (A-specific), EC 1.3.1.10
   10-methyl-trans-dodec-2-enoyl-ACP + H+ + NADPH → 10-methyl-dodecanoyl-ACP + NADP+  (cytosol)
   Genes: ERR2230107.contigs.RAST.CDS.750
   MetaNetX MNXR27648

49. 10-methyl-dodecanoyl-ACPmalonyl-[acyl-carrier-protein] C-acyltransferase (decarboxylating), EC 2.3.1.41
   10-methyl-dodecanoyl-ACP + H+ + Malonyl-[acyl-carrier protein] → 12-methyl-3-oxo-tetra-decanoyl-ACP + acyl carrier protein + CO2  (cytosol)
   Genes: ERR2230107.contigs.RAST.CDS.4026 and ERR2230107.contigs.RAST.CDS.4027
   MetaNetX MNXR47558

50. 12-methyl-3-oxo-tetra-decanoyl-ACPNADP+ oxidoreductase, EC 1.1.1.100
   12-methyl-3-oxo-tetra-decanoyl-ACP + H+ + NADPH ⇌ 12-methyl-3-hydroxy-tetra-decanoyl-ACP + NADP+  (cytosol)
   Genes: ERR2230107.contigs.RAST.CDS.4534 or ERR2230107.contigs.RAST.CDS.1280 or ERR2230107.contigs.RAST.CDS.1521
   MetaNetX MNXR27650

51. 12-methyl-3-hydroxy-tetra-decanoyl-ACP hydro-lyase, EC 4.2.1.59
   12-methyl-3-hydroxy-tetra-decanoyl-ACP → 12-methyl-trans-tetra-dec-2-enoyl-ACP + H2O  (cytosol)
   MetaNetX MNXR27651

52. 12mtmrs2eACP[c][e]:nad[c]P+ oxidoreductase (A-specific), EC 1.3.1.10
   12-methyl-trans-tetra-dec-2-enoyl-ACP + H+ + NADPH → 12-methyl-tetra-decanoyl-ACP + NADP+  (cytosol)
   Genes: ERR2230107.contigs.RAST.CDS.750
   MetaNetX MNXR27652

53. 12-methyl-tetra-decanoyl-ACPmalonyl-[acyl-carrier-protein] C-acyltransferase (decarboxylating), EC 2.3.1.41
   12-methyl-tetra-decanoyl-ACP + H+ + Malonyl-[acyl-carrier protein] → 14-methyl-3-oxo-hexa-decanoyl-ACP + acyl carrier protein + CO2  (cytosol)
   Genes: ERR2230107.contigs.RAST.CDS.4026 and ERR2230107.contigs.RAST.CDS.4027
   MetaNetX MNXR47559

54. 14-methyl-3-oxo-hexa-decanoyl-ACPNADP+ oxidoreductase, EC 1.1.1.100
   14-methyl-3-oxo-hexa-decanoyl-ACP + H+ + NADPH ⇌ 14-methyl-3-hydroxy-hexa-decanoyl-ACP + NADP+  (cytosol)
   Genes: ERR2230107.contigs.RAST.CDS.4534 or ERR2230107.contigs.RAST.CDS.1521 or ERR2230107.contigs.RAST.CDS.1280
   MetaNetX MNXR27654

55. 14-methyl-3-hydroxy-hexa-decanoyl-ACP hydro-lyase, EC 4.2.1.59
   14-methyl-3-hydroxy-hexa-decanoyl-ACP → 14-methyl-trans-hexa-dec-2-enoyl-ACP + H2O  (cytosol)
   MetaNetX MNXR27655

56. 14mtpalm2eACP[c][e]:nad[c]P+ oxidoreductase (A-specific), EC 1.3.1.10
   14-methyl-trans-hexa-dec-2-enoyl-ACP + H+ + NADPH → 14-methyl-hexa-decanoyl-ACP + NADP+  (cytosol)
   Genes: ERR2230107.contigs.RAST.CDS.750
   MetaNetX MNXR27656

57. 14-methyl-trans-hexa-dec-2-enoyl-ACPNAD+ oxidoreductase (A-specific), EC 1.3.1.9
   14-methyl-trans-hexa-dec-2-enoyl-ACP + H+ + NADH → 14-methyl-hexa-decanoyl-ACP + NAD+  (cytosol)
   Genes: ERR2230107.contigs.RAST.CDS.4076
   MetaNetX MNXR27712

58. 12-methyl-trans-tetra-dec-2-enoyl-ACPNAD+ oxidoreductase (A-specific), EC 1.3.1.9
   12-methyl-trans-tetra-dec-2-enoyl-ACP + H+ + NADH → 12-methyl-tetra-decanoyl-ACP + NAD+  (cytosol)
   Genes: ERR2230107.contigs.RAST.CDS.4076
   MetaNetX MNXR27711

59. 10-methyl-trans-dodec-2-enoyl-ACPNAD+ oxidoreductase (A-specific), EC 1.3.1.9
   10-methyl-trans-dodec-2-enoyl-ACP + H+ + NADH → 10-methyl-dodecanoyl-ACP + NAD+  (cytosol)
   Genes: ERR2230107.contigs.RAST.CDS.4076
   MetaNetX MNXR27710

60. 8-methyl-trans-dec-2-enoyl-ACPNAD+ oxidoreductase (A-specific), EC 1.3.1.9
   8-methyl-trans-dec-2-enoyl-ACP + H+ + NADH → 8-methyl-decanoyl-ACP + NAD+  (cytosol)
   Genes: ERR2230107.contigs.RAST.CDS.4076
   MetaNetX MNXR27709

61. 6-methyl-trans-oct-2-enoyl-ACPNAD+ oxidoreductase (A-specific), EC 1.3.1.9
   6-methyl-trans-oct-2-enoyl-ACP + H+ + NADH → 6-methyl-octanoyl-ACP + NAD+  (cytosol)
   Genes: ERR2230107.contigs.RAST.CDS.4076
   MetaNetX MNXR27708

62. 4-methyl-trans-hex-2-enoyl-ACPNAD+ oxidoreductase (A-specific), EC 1.3.1.9
   4-methyl-trans-hex-2-enoyl-ACP + H+ + NADH → 4-methyl-hexanoyl-ACP + NAD+  (cytosol)
   Genes: ERR2230107.contigs.RAST.CDS.4076
   MetaNetX MNXR27707

63. enoyl-[acyl-carrier-protein] reductase (NADH) (n-C10:0), EC 1.3.1.9
   H+ + NADH + trans-Dec-2-enoyl-[acyl-carrier protein] → Decanoyl-ACP (n-C10:0ACP) + NAD+  (cytosol)
   Genes: ERR2230107.contigs.RAST.CDS.4076
   MetaNetX MNXR68768

64. 3-oxoacyl-[acyl-carrier-protein] synthase (n-C12:0), EC 2.3.1.41
   Decanoyl-ACP (n-C10:0ACP) + H+ + Malonyl-[acyl-carrier protein] → 3-Oxododecanoyl-[acyl-carrier protein] + acyl carrier protein + CO2  (cytosol)
   Genes: ERR2230107.contigs.RAST.CDS.4027 and ERR2230107.contigs.RAST.CDS.4026
   MetaNetX MNXR81381

65. 3-oxoacyl-[acyl-carrier-protein] reductase (n-C12:0), EC 1.1.1.100
   3-Oxododecanoyl-[acyl-carrier protein] + H+ + NADPH ⇌ (R)-3-Hydroxydodecanoyl-[acyl-carrier protein] + NADP+  (cytosol)
   Genes: ERR2230107.contigs.RAST.CDS.4534 or ERR2230107.contigs.RAST.CDS.1280 or ERR2230107.contigs.RAST.CDS.1521
   MetaNetX MNXR68184

66. enoyl-[acyl-carrier-protein] reductase (NADPH) (n-C10:0), EC 1.3.1.10
   H+ + NADPH + trans-Dec-2-enoyl-[acyl-carrier protein] → Decanoyl-ACP (n-C10:0ACP) + NADP+  (cytosol)
   Genes: ERR2230107.contigs.RAST.CDS.750
   MetaNetX MNXR68769

67. 10mtundec2eACP[c][e]:nad[c]P+ oxidoreductase (A-specific), EC 1.3.1.10
   10-methyl-trans-undec-2-enoyl-ACP + H+ + NADPH → 10-methyl-undecanoyl-ACP + NADP+  (cytosol)
   Genes: ERR2230107.contigs.RAST.CDS.750
   MetaNetX MNXR27698

68. 10-methyl-undecanoyl-ACPmalonyl-[acyl-carrier-protein] C-acyltransferase (decarboxylating), EC 2.3.1.41
   10-methyl-undecanoyl-ACP + H+ + Malonyl-[acyl-carrier protein] → 12-methyl-3-oxo-tridecanoyl-ACP + acyl carrier protein + CO2  (cytosol)
   Genes: ERR2230107.contigs.RAST.CDS.4027 and ERR2230107.contigs.RAST.CDS.4026
   MetaNetX MNXR47572

69. 12-methyl-3-oxo-tridecanoyl-ACPNADP+ oxidoreductase, EC 1.1.1.100
   12-methyl-3-oxo-tridecanoyl-ACP + H+ + NADPH ⇌ 12-methyl-3-hydroxy-tridecanoyl-ACP + NADP+  (cytosol)
   Genes: ERR2230107.contigs.RAST.CDS.4534 or ERR2230107.contigs.RAST.CDS.1280 or ERR2230107.contigs.RAST.CDS.1521
   MetaNetX MNXR27700

70. 10-methyl-trans-undec-2-enoyl-ACPNAD+ oxidoreductase (A-specific), EC 1.3.1.9
   10-methyl-trans-undec-2-enoyl-ACP + H+ + NADH → 10-methyl-undecanoyl-ACP + NAD+  (cytosol)
   Genes: ERR2230107.contigs.RAST.CDS.4076
   MetaNetX MNXR27722

71. enoyl-[acyl-carrier-protein] reductase (NADH) (n-C12:0), EC 1.3.1.9
   H+ + NADH + trans-Dodec-2-enoyl-[acyl-carrier protein] → Dodecanoyl-ACP (n-C12:0ACP) + NAD+  (cytosol)
   Genes: ERR2230107.contigs.RAST.CDS.4076
   MetaNetX MNXR68770

72. 3-oxoacyl-[acyl-carrier-protein] synthase (n-C14:0), EC 2.3.1.41
   Dodecanoyl-ACP (n-C12:0ACP) + H+ + Malonyl-[acyl-carrier protein] → 3-Oxotetradecanoyl-[acyl-carrier protein] + acyl carrier protein + CO2  (cytosol)
   Genes: ERR2230107.contigs.RAST.CDS.4026 and ERR2230107.contigs.RAST.CDS.4027
   MetaNetX MNXR81382

73. 3-oxoacyl-[acyl-carrier-protein] reductase (n-C14:0), EC 1.1.1.100
   3-Oxotetradecanoyl-[acyl-carrier protein] + H+ + NADPH ⇌ (R)-3-Hydroxytetradecanoyl-[acyl-carrier protein] + NADP+  (cytosol)
   Genes: ERR2230107.contigs.RAST.CDS.4534 or ERR2230107.contigs.RAST.CDS.1521 or ERR2230107.contigs.RAST.CDS.1280
   MetaNetX MNXR68185

74. enoyl-[acyl-carrier-protein] reductase (NADPH) (n-C12:0), EC 1.3.1.10
   H+ + NADPH + trans-Dodec-2-enoyl-[acyl-carrier protein] → Dodecanoyl-ACP (n-C12:0ACP) + NADP+  (cytosol)
   Genes: ERR2230107.contigs.RAST.CDS.750
   MetaNetX MNXR68771

75. 12mttritec2eACP[c][e]:nad[c]P+ oxidoreductase (A-specific), EC 1.3.1.10
   12-methyl-trans-tridec-2-enoyl-ACP + H+ + NADPH → 12-methyl-tridecanoyl-ACP + NADP+  (cytosol)
   Genes: ERR2230107.contigs.RAST.CDS.750
   MetaNetX MNXR27702

76. 12-methyl-tridecanoyl-ACPmalonyl-[acyl-carrier-protein] C-acyltransferase (decarboxylating), EC 2.3.1.41
   12-methyl-tridecanoyl-ACP + H+ + Malonyl-[acyl-carrier protein] → 14-methyl-3-oxo-pentadecanoyl-ACP + acyl carrier protein + CO2  (cytosol)
   Genes: ERR2230107.contigs.RAST.CDS.4027 and ERR2230107.contigs.RAST.CDS.4026
   MetaNetX MNXR47573

77. 14-methyl-3-oxo-pentadecanoyl-ACPNADP+ oxidoreductase, EC 1.1.1.100
   14-methyl-3-oxo-pentadecanoyl-ACP + H+ + NADPH ⇌ 14-methyl-3-hydroxy-pentadecanoyl-ACP + NADP+  (cytosol)
   Genes: ERR2230107.contigs.RAST.CDS.4534 or ERR2230107.contigs.RAST.CDS.1521 or ERR2230107.contigs.RAST.CDS.1280
   MetaNetX MNXR27704

78. 12-methyl-trans-tridec-2-enoyl-ACPNAD+ oxidoreductase (A-specific), EC 1.3.1.9
   12-methyl-trans-tridec-2-enoyl-ACP + H+ + NADH → 12-methyl-tridecanoyl-ACP + NAD+  (cytosol)
   Genes: ERR2230107.contigs.RAST.CDS.4076
   MetaNetX MNXR27723